Alpha-ribazole biosynthesis in Kribbella qitaiheensis

Class: Nucleoside biosynthesis. Proteins placed by automatic annotation (unreviewed entries).

Sub-pathway: alpha-ribazole from 5,6-dimethylbenzimidazole
Step 1 of 2: nicotinate-nucleotide--dimethylbenzimidazole phosphoribosyltransferase (EC 2.4.2.21). Genes: cobT (F1D05_03535, A0A7G6WT35)
  5,6-dimethylbenzimidazole + nicotinate beta-D-ribonucleotide = alpha-ribazole 5'-phosphate + nicotinate + H(+) [RHEA:11196]
